Pathway: Folate biosynthesis - Allostella vacuolata
KEGG pathway svc00790
Organism: Allostella vacuolata (Prokaryotes > Bacteria > Alphaproteobacteria > Allostella)
Projected from a reference pathway through KEGG orthologs, so not all of it need apply to this organism.
Class: Metabolism > Metabolism of cofactors and vitamins

[PreQ1 biosynthesis, GTP => 7-Aminomethyl-7-deazaguanine (module M00988, complete in this genome)]
1) GTP => Formamidopyrimidine nucleoside triphosphate. GTP + H2O <=> Formamidopyrimidine nucleoside triphosphate (R00428, EC 3.5.4.16). Catalysed by GTP cyclohydrolase IA: folE (STVA_03030).
2) Formamidopyrimidine nucleoside triphosphate => 2,5-Diaminopyrimidine nucleoside triphosphate. Formamidopyrimidine nucleoside triphosphate + H2O <=> 2,5-Diaminopyrimidine nucleoside triphosphate + Formate (R05046, EC 3.5.4.16). Catalysed by GTP cyclohydrolase IA: folE.
3) 2,5-Diaminopyrimidine nucleoside triphosphate <=> 2,5-Diamino-6-(5'-triphosphoryl-3',4'-trihydroxy-2'-oxopentyl)-amino-4-oxopyrimidine (R05048, EC 3.5.4.16). Catalysed by GTP cyclohydrolase IA: folE.
4) 2,5-Diamino-6-(5'-triphosphoryl-3',4'-trihydroxy-2'-oxopentyl)-amino-4-oxopyrimidine => 7,8-Dihydroneopterin 3'-triphosphate. 7,8-Dihydroneopterin 3'-triphosphate + H2O <=> 2,5-Diamino-6-(5'-triphosphoryl-3',4'-trihydroxy-2'-oxopentyl)-amino-4-oxopyrimidine (R04639, EC 3.5.4.16). Catalysed by GTP cyclohydrolase IA: folE.
5) 7,8-Dihydroneopterin 3'-triphosphate => 6-Carboxy-5,6,7,8-tetrahydropterin. 7,8-Dihydroneopterin 3'-triphosphate + H2O <=> 6-Carboxy-5,6,7,8-tetrahydropterin + Acetaldehyde + Triphosphate (R09959, EC 4.1.2.50). Catalysed by 6-pyruvoyltetrahydropterin/6-carboxytetrahydropterin synthase: STVA_46640.
6) 6-Carboxy-5,6,7,8-tetrahydropterin => 7-Carboxy-7-carbaguanine. 6-Carboxy-5,6,7,8-tetrahydropterin <=> 7-Carboxy-7-carbaguanine + Ammonia (R10002, EC 4.3.99.3). Catalysed by 7-carboxy-7-deazaguanine synthase: queE (STVA_23100).
7) 7-Carboxy-7-carbaguanine => 7-Cyano-7-carbaguanine. 2 ATP + Ammonia + 7-Carboxy-7-carbaguanine <=> 2 AMP + 2 Diphosphate + 7-Cyano-7-carbaguanine (R09978, EC 6.3.4.20). Catalysed by 7-cyano-7-deazaguanine synthase: queC (STVA_48700).
8) 7-Cyano-7-carbaguanine => 7-Aminomethyl-7-carbaguanine. 7-Aminomethyl-7-carbaguanine + 2 NADP+ <=> 7-Cyano-7-carbaguanine + 2 NADPH + 2 H+ (R07605, EC 1.7.1.13). Catalysed by 7-cyano-7-deazaguanine reductase: queF (STVA_31610).

[Molybdenum cofactor biosynthesis, GTP => molybdenum cofactor (module M00880, complete in this genome)]
1) GTP => (8S)-3',8-Cyclo-7,8-dihydroguanosine 5'-triphosphate. GTP + S-Adenosyl-L-methionine + Reduced acceptor <=> (8S)-3',8-Cyclo-7,8-dihydroguanosine 5'-triphosphate + 5'-Deoxyadenosine + L-Methionine + Acceptor (R09394, EC 4.1.99.22). Catalysed by GTP 3',8-cyclase: moaA (STVA_22100).
2) (8S)-3',8-Cyclo-7,8-dihydroguanosine 5'-triphosphate => Precursor Z. (8S)-3',8-Cyclo-7,8-dihydroguanosine 5'-triphosphate + H2O <=> Precursor Z + Diphosphate (R11372, EC 4.6.1.17). Catalysed by cyclic pyranopterin monophosphate synthase: moaC (STVA_29060).
3) Precursor Z => Molybdopterin. Precursor Z + 2 Thiocarboxy-[sulfur-carrier protein] <=> Molybdopterin + 2 Sulfur-carrier protein (R09395, EC 2.8.1.12). Catalysed by molybdopterin synthase catalytic subunit: moaE (STVA_45970).
4) Molybdopterin => Adenylated molybdopterin. ATP + Molybdopterin <=> Diphosphate + Adenylated molybdopterin (R09726, EC 2.7.7.75). Catalysed by molybdopterin adenylyltransferase: STVA_42710.
5) Adenylated molybdopterin => Molybdoenzyme molybdenum cofactor. Adenylated molybdopterin + Molybdate <=> Molybdoenzyme molybdenum cofactor + AMP + H2O (R09735, EC 2.10.1.1). Catalysed by molybdopterin molybdotransferase: moeA_1 (STVA_29050), moeA_2 (STVA_45950).

[Tetrahydrofolate biosynthesis, GTP => THF (module M00126, partly present)]
1) GTP => Formamidopyrimidine nucleoside triphosphate. Reaction R00428 (folE), as in step 1 of module M00988.
2) Formamidopyrimidine nucleoside triphosphate => 2,5-Diaminopyrimidine nucleoside triphosphate. Reaction R05046 (folE), as in step 2 of module M00988.
3) 2,5-Diaminopyrimidine nucleoside triphosphate => 2,5-Diamino-6-(5'-triphosphoryl-3',4'-trihydroxy-2'-oxopentyl)-amino-4-oxopyrimidine. Reaction R05048 (folE), as in step 3 of module M00988.
4) 2,5-Diamino-6-(5'-triphosphoryl-3',4'-trihydroxy-2'-oxopentyl)-amino-4-oxopyrimidine => 7,8-Dihydroneopterin 3'-triphosphate. Reaction R04639 (folE), as in step 4 of module M00988.
5) 7,8-Dihydroneopterin 3'-triphosphate => Dihydroneopterin phosphate. Reaction R04638. No gene is listed for this step.
6) Dihydroneopterin phosphate => 7,8-Dihydroneopterin. Reaction R04621. No gene is listed for this step.
  Alternative to steps 5-6: 7,8-Dihydroneopterin 3'-triphosphate => 7,8-Dihydroneopterin. 7,8-Dihydroneopterin 3'-triphosphate + 3 H2O <=> 7,8-Dihydroneopterin + 3 Orthophosphate (R04620, EC 3.1.3.1). Catalysed by alkaline phosphatase D: STVA_08770.
7) 7,8-Dihydroneopterin => 6-(Hydroxymethyl)-7,8-dihydropterin. 7,8-Dihydroneopterin <=> Glycolaldehyde + 6-(Hydroxymethyl)-7,8-dihydropterin (R03504, EC 4.1.2.25). Catalysed by 7,8-dihydroneopterin aldolase/epimerase/oxygenase: STVA_22040.
8) 6-(Hydroxymethyl)-7,8-dihydropterin => 6-Hydroxymethyl-7,8-dihydropterin diphosphate. ATP + 6-(Hydroxymethyl)-7,8-dihydropterin <=> AMP + 6-Hydroxymethyl-7,8-dihydropterin diphosphate (R03503, EC 2.7.6.3). Catalysed by 2-amino-4-hydroxy-6-hydroxymethyldihydropteridine diphosphokinase: STVA_19320.
9) From the product of step 7: 6-(Hydroxymethyl)-7,8-dihydropterin => Dihydropteroate. 6-(Hydroxymethyl)-7,8-dihydropterin + 4-Aminobenzoate <=> Dihydropteroate + H2O (R03066, EC 2.5.1.15). Catalysed by dihydropteroate synthase: STVA_01620.
10) From the product of step 8: 6-Hydroxymethyl-7,8-dihydropterin diphosphate => Dihydropteroate. 6-Hydroxymethyl-7,8-dihydropterin diphosphate + 4-Aminobenzoate <=> Diphosphate + Dihydropteroate (R03067, EC 2.5.1.15). Catalysed by dihydropteroate synthase: STVA_01620.
11) Dihydropteroate => Dihydrofolate. ATP + Dihydropteroate + L-Glutamate <=> ADP + Orthophosphate + Dihydrofolate (R02237, EC 6.3.2.12, 6.3.2.17). Catalysed by dihydrofolate synthase / folylpolyglutamate synthase: folC (STVA_50560).
12) Dihydrofolate <=> Tetrahydrofolate. Reaction R00936 or R00939. No gene is listed for this step.

[Further reactions]
  GTP => 2,5-Diamino-6-(5-phospho-D-ribosylamino)pyrimidin-4(3H)-one. GTP + 4 H2O <=> Formate + 2,5-Diamino-6-(5-phospho-D-ribosylamino)pyrimidin-4(3H)-one + 2 Orthophosphate (R00425, EC 3.5.4.25). Catalysed by GTP cyclohydrolase II: STVA_53370; 3,4-dihydroxy 2-butanone 4-phosphate synthase / GTP cyclohydrolase II: STVA_31140.
  7,8-Dihydroneopterin 3'-triphosphate => 6-Pyruvoyltetrahydropterin. 7,8-Dihydroneopterin 3'-triphosphate <=> 6-Pyruvoyltetrahydropterin + Triphosphate (R04286, EC 4.2.3.12). Catalysed by 6-pyruvoyltetrahydropterin/6-carboxytetrahydropterin synthase: STVA_46640.
  7,8-Dihydroneopterin => 7,8-Dihydroxanthopterin. 7,8-Dihydroneopterin + Oxygen <=> 7,8-Dihydroxanthopterin + Formate + Glycolaldehyde (R11037, EC 1.13.11.81). Catalysed by 7,8-dihydroneopterin aldolase/epimerase/oxygenase: STVA_22040.
  7,8-Dihydroneopterin <=> 7,8-Dihydromonapterin (R11073, EC 5.1.99.8). Catalysed by 7,8-dihydroneopterin aldolase/epimerase/oxygenase: STVA_22040.
  Tetrahydrofolate <=> THF-L-glutamate. ATP + Tetrahydrofolate + L-Glutamate <=> ADP + Orthophosphate + THF-L-glutamate (R00942, EC 6.3.2.17). Catalysed by dihydrofolate synthase / folylpolyglutamate synthase: folC.
  4a-Hydroxytetrahydrobiopterin => Dihydrobiopterin. 4a-Hydroxytetrahydrobiopterin <=> Dihydrobiopterin + H2O (R04734, EC 4.2.1.96). Catalysed by 4a-hydroxytetrahydrobiopterin dehydratase: STVA_22030.
  Molybdoenzyme molybdenum cofactor => Guanylyl molybdenum cofactor. Molybdoenzyme molybdenum cofactor + GTP <=> Guanylyl molybdenum cofactor + Diphosphate (R11581, EC 2.7.7.77). Catalysed by molybdenum cofactor guanylyltransferase: mobA (STVA_21870).
  Molybdoenzyme molybdenum cofactor => Cytidylyl molybdenum cofactor. Molybdoenzyme molybdenum cofactor + CTP <=> Cytidylyl molybdenum cofactor + Diphosphate (R11582, EC 2.7.7.76). Catalysed by molybdenum cofactor cytidylyltransferase: STVA_23590.
  THF-polyglutamate <=> THF-polyglutamate. ATP + THF-polyglutamate(n) + L-Glutamate <=> ADP + Orthophosphate + THF-polyglutamate(n+1) (R04241, EC 6.3.2.17). Catalysed by dihydrofolate synthase / folylpolyglutamate synthase: folC.

[Modules complete in this genome]
  Molybdenum cofactor biosynthesis, GTP => molybdenum cofactor (M00880)
  PreQ1 biosynthesis, GTP => 7-Aminomethyl-7-deazaguanine (M00988)
